Organism: Balnearium lithotrophicum. Proteins placed by automatic annotation (unreviewed entries).

Sub-pathway: L-threonine from L-aspartate
Step 1 of 5: aspartate kinase (EC 2.7.2.4). Genes: SAMN06269117_12810 (A0A521DY52)
  L-aspartate + ATP = 4-phospho-L-aspartate + ADP [RHEA:23776]
Step 2 of 5: aspartate-semialdehyde dehydrogenase (EC 1.2.1.11). Genes: asd (SAMN06269117_12317, A0A521DPU3)
  L-aspartate 4-semialdehyde + phosphate + NADP(+) = 4-phospho-L-aspartate + NADPH + H(+) [RHEA:24284]
Step 3 of 5: homoserine dehydrogenase (EC 1.1.1.3). Genes: SAMN06269117_10841 (A0A521BW49)
  L-homoserine + NADP(+) = L-aspartate 4-semialdehyde + NADPH + H(+) [RHEA:15761]
Step 4 of 5: homoserine kinase (EC 2.7.1.39). Genes: thrB (SAMN06269117_11559, A0A521CW32)
  L-homoserine + ATP = O-phospho-L-homoserine + ADP + H(+) [RHEA:13985]
Step 5 of 5: threonine synthase (EC 4.2.3.1). Genes: SAMN06269117_11550 (A0A521CXF2)
  O-phospho-L-homoserine + H2O = L-threonine + phosphate [RHEA:10840]

Pathway: L-threonine biosynthesis (amino-acid biosynthesis) in Balnearium lithotrophicum.
